Organism: Modestobacter marinus BC501, genome GCF_000306785.1 (Actinomycetota); 9 of 10 orthologous groups of one pathway present.

- PyrB, Asparta (COG0540; Hte carbamoyltransferase, catalytic subunit): MODMU_RS15825 (WP_014741321.1, 308 aa)
- AllB, Dihydroorotase (COG0044; EC 3.5.2.3): MODMU_RS01010 (WP_014738282.1, 441 aa), MODMU_RS15820 (WP_014741320.1, 428 aa), MODMU_RS19790 (WP_014742157.1, 460 aa)
  (S)-dihydroorotate + H2O = N-carbamoyl-L-aspartate + H(+)
- PyrD, Dihydroorotate dehydrogenase (COG0167; EC 1.3.5.2): MODMU_RS15800 (WP_014741316.1, 326 aa)
  (S)-dihydroorotate + a quinone = orotate + a quinol
- PyrE, Orotate phosphoribosyltransferase (COG0461; EC 2.4.2.10): MODMU_RS24445 (WP_014743087.1, 184 aa)
  orotidine 5'-phosphate + diphosphate = orotate + 5-phospho-alpha-D-ribose 1-diphosphate
- PyrF, Orotidine-5'-phosphate decarboxylase (COG0284; EC 4.1.1.23): MODMU_RS15795 (WP_014741315.1, 292 aa)
  orotidine 5'-phosphate + H(+) = UMP + CO2
- Adk, Adenylate kinase (COG0563; EC 2.7.4.3): MODMU_RS11595 (WP_014740431.1, 201 aa), MODMU_RS23195 (WP_014742837.1, 207 aa)
  AMP + ATP = 2 ADP
- PyrH, Uridylate kinase (COG0528; EC 2.7.4.22): MODMU_RS20760 (WP_014742348.1, 262 aa)
  UMP + ATP = UDP + ADP
- Ndk, Nucleoside diphosphate kinase (COG0105; EC 2.7.4.6): MODMU_RS08245 (WP_014739758.1, 140 aa)
  (1) a ribonucleoside 5'-diphosphate + ATP = a ribonucleoside 5'-triphosphate + ADP. (2) a 2'-deoxyribonucleoside 5'-diphosphate + ATP = a 2'-deoxyribonucleoside 5'-triphosphate + ADP
- PyrG, CTP synthase (UTP-ammonia lyase) (COG0504; EC 6.3.4.2): MODMU_RS15160 (WP_269454026.1, 573 aa)
  UTP + L-glutamine + ATP + H2O = CTP + L-glutamate + ADP + phosphate + 2 H(+)
Not found in this genome: PyrC (COG0418)

Pathway or system: Pyrimidine biosynthesis.
